Organism: Dictyostelium discoideum

Inferred computationally, by protein orthology, from the curated human pathway; names of forms and residue numbers follow that pathway's proteins.

Steps:

1. Activated TRAF6 synthesizes unanchored polyubiquitin chains upon TLR stimulation
ubiquitin → K63polyUb
Location: cytosol
Catalysed by: p-IRAK2:K63-linked pUb oligo-TRAF6 [endosome membrane], ubiquitin-protein transferase activity (active unit: Homologues of TRAF6) (EC 6.3.2.19)
Where:
  ubiquitin = any of Homologues of RPS27A(1-76), Homologues of UBB(77-152), Homologues of UBB(153-228), ubqO(1-76)
  Homologues of RPS27A(1-76) = any of ubqD(1-76), ubqF(1-76), ubqG(1-76), ubqI(1-76), ubqH(1-76), ubqJ(1-76), ubqB(1-76)
  Homologues of UBB(77-152) = any of ubqD(77-152), ubqF(77-152), ubqG(77-152), ubqI(77-152), ubqH(77-152), ubqJ(77-152), ubqB(77-152)
  Homologues of UBB(153-228) = any of ubqD(153-228), ubqF(153-228), ubqG(153-228), ubqI(153-228), ubqH(153-228), ubqJ(153-228), ubqB(153-228)
  p-IRAK2:K63-linked pUb oligo-TRAF6 = complex of 3 Homologues of K63polyUb-TRAF6, p-IRAK2 (DDB_G0286465)
  Homologues of K63polyUb-TRAF6 = any of K63polyUb-TRAF6 (zfaA), K63polyUb-TRAF6 (DDB_G0268444), K63polyUb-TRAF6 (DDB_G0293202), K63polyUb-TRAF6 (DDB_G0291023), K63polyUb-TRAF6 (DDB_G0290971), K63polyUb-TRAF6 (DDB_G0290965), K63polyUb-TRAF6 (DDB_G0290931), K63polyUb-TRAF6 (DDB_G0290883), K63polyUb-TRAF6 (DDB_G0288619), K63polyUb-TRAF6 (DDB_G0285149), K63polyUb-TRAF6 (DDB_G0279745), K63polyUb-TRAF6 (DDB_G0278183), K63polyUb-TRAF6 (DDB_G0278133), K63polyUb-TRAF6 (DDB_G0272602), K63polyUb-TRAF6 (DDB_G0273433), K63polyUb-TRAF6 (DDB_G0273435), K63polyUb-TRAF6 (DDB_G0272454), K63polyUb-TRAF6 (DDB_G0272098), K63polyUb-TRAF6 (DDB_G0267754), K63polyUb-TRAF6 (DDB_G0267744), K63polyUb-TRAF6 (DDB_G0272340), K63polyUb-TRAF6 (DDB_G0277243), K63polyUb-TRAF6 (DDB_G0272348), K63polyUb-TRAF6 (DDB_G0272829)
  K63polyUb-TRAF6 (zfaA): with ubiquitinylated lysine at 124
  K63polyUb-TRAF6 (DDB_G0268444): with ubiquitinylated lysine at 124
  K63polyUb-TRAF6 (DDB_G0293202): with ubiquitinylated lysine at 124
  K63polyUb-TRAF6 (DDB_G0291023): with ubiquitinylated lysine at 124
  K63polyUb-TRAF6 (DDB_G0290971): with ubiquitinylated lysine at 124
  K63polyUb-TRAF6 (DDB_G0290965): with ubiquitinylated lysine at 124
  K63polyUb-TRAF6 (DDB_G0290931): with ubiquitinylated lysine at 124
  K63polyUb-TRAF6 (DDB_G0290883): with ubiquitinylated lysine at 124
  K63polyUb-TRAF6 (DDB_G0288619): with ubiquitinylated lysine at 124
  K63polyUb-TRAF6 (DDB_G0285149): with ubiquitinylated lysine at 124
  K63polyUb-TRAF6 (DDB_G0279745): with ubiquitinylated lysine at 124
  K63polyUb-TRAF6 (DDB_G0278183): with ubiquitinylated lysine at 124
  K63polyUb-TRAF6 (DDB_G0278133): with ubiquitinylated lysine at 124
  K63polyUb-TRAF6 (DDB_G0272602): with ubiquitinylated lysine at 124
  K63polyUb-TRAF6 (DDB_G0273433): with ubiquitinylated lysine at 124
  K63polyUb-TRAF6 (DDB_G0273435): with ubiquitinylated lysine at 124
  K63polyUb-TRAF6 (DDB_G0272454): with ubiquitinylated lysine at 124
  K63polyUb-TRAF6 (DDB_G0272098): with ubiquitinylated lysine at 124
  K63polyUb-TRAF6 (DDB_G0267754): with ubiquitinylated lysine at 124
  K63polyUb-TRAF6 (DDB_G0267744): with ubiquitinylated lysine at 124
  K63polyUb-TRAF6 (DDB_G0272340): with ubiquitinylated lysine at 124
  K63polyUb-TRAF6 (DDB_G0277243): with ubiquitinylated lysine at 124
  K63polyUb-TRAF6 (DDB_G0272348): with ubiquitinylated lysine at 124
  K63polyUb-TRAF6 (DDB_G0272829): with ubiquitinylated lysine at 124
  p-IRAK2 (DDB_G0286465): with phosphorylated residue
PMID: 19675569
Follows, from another pathway: Auto ubiquitination of oligo-TRAF6 bound to p-IRAK2 at endosome membrane

Members (33): DDB_G0267744, DDB_G0267754, DDB_G0268444, DDB_G0272098, DDB_G0272340, DDB_G0272348, DDB_G0272454, DDB_G0272602, DDB_G0272829, DDB_G0273433, DDB_G0273435, DDB_G0277243, DDB_G0278133, DDB_G0278183, DDB_G0279745, DDB_G0285149, DDB_G0286465, DDB_G0288619, DDB_G0290883, DDB_G0290931, DDB_G0290965, DDB_G0290971, DDB_G0291023, DDB_G0293202, ubqB, ubqD, ubqF, ubqG, ubqH, ubqI, ubqJ, ubqO, zfaA

Pathway: TRAF6-mediated induction of TAK1 complex within TLR4 complex
Reactome R-DDI-937072; GO: canonical NF-kappaB signal transduction (GO:0007249)

Parent pathway: TRIF (TICAM1)-mediated TLR4 signaling

PMID: 19112497, 19675569